Organism: Cajanus Cajan
Source: PigeonpeaCyc enzyme list, placed on PMN pathways by enzyme name (computationally predicted pathway/genome database)

Reaction steps:
1. a tetrahydrofolate + n-1 H2O => 5,6,7,8-tetrahydrofolate + n-1 L-glutamate (EC 3.4.19.9)
   enzyme: Folatepolyglutamate(n), encoded by CAJAN_25388.1, CAJAN_25389.1

Genes (2): CAJAN_25388.1, CAJAN_25389.1

This is the pathway glutamate removal from folates

Identifier: PWY-2161B
Pathway class: Folate Biosynthesis
Evidence in the reference record: computational

Summary (from the reference record of this pathway):
General Background Folates are required in a variety of reactions (known as one-carbon metabolism) in both bacterial and mammalian tissues, where they act as carriers of one-carbon units in various oxidation states. These one-carbon units are utilized in the biosynthesis of various cellular components, including glycine, methionine, formylmethionine, thymidylate, pantothenate and purine nucleotides. During folate biosynthesis the enzyme EC 6.3.2.12, dihydrofolate synthase, adds an L-glutamate residue to 7,8-dihydropteroate, resulting in 7,8-dihydrofolate monoglutamate, also known as H2PteGlu1. This molecule in turn is reduced by dihydrofolate reductase to tetrahydropteroyl mono-L-glutamate (tetrahydrofolate, H4PteGlu1, or THF) (see superpathway of tetrahydrofolate biosynthesis and salvage). THF can then be converted to several other folate molecules [PMID 11501996] (see folate transformations I). However, most folate molecules are further modified in cells by successive additions of L-glutamate residues, forming folate polyglutamates (or folylpoly-γ-glutamates) (see folate polyglutamylation). Most of the glutamate residues are added by γ-carboxy-linked polyglutamylation via an amide linkage to the γ-carboxylate group of the folate or folate derivative. Since these isopeptide bonds are different from the more common α-carboxyl-linked amide bonds, they are not hydrolyzed by most peptidases or proteases. About This Pathway As vertebrates are not able to synthesize folate in vivo, they are absolutely dependent on nutritional sources, making folate a vitamin. Food folates exist mainly as the polyglutamylated forms N5-methyl-tetrahydrofolate (N5-methyl-H4PteGlun) and N10-formyl-tetrahydrofolate (N10-formyl-H4PteGlun) [PMID 405403]. In animals, during the absorption of food folates, which are usually polyglutamylated, the folate derivatives are hydrolyzed to a mono-glutamate level prior to transport by the enzyme EC 3.4.19.9, γ-glutamyl hydrolase. The monoglutamylated forms are then metabolized within the enterocyte into N5-methyl-tetrahydropteroyl mono-L-glutamate. This monoglutamyl folate coenzyme is the plasma form of the vitamin [PMID 13906633, 2736319], and is transported to peripheral tissues where it is demethylated by the vitamin B12-dependent EC 2.1.1.13, methionine synthase, to monoglutamyl tetrahydrofolate (H4PteGlu1). γ-Glutamyl hydrolases were characterized from multiple sources, and exhibit either endo- or exopeptidase activity, depending on the organism and tissue of origin [PMID 6547136]. In mammals they are often lysosomal with an acidic pH optimum [PMID 2174100]. The enzyme is often sulfhydryl and zinc dependent [PMID 2867095, 2341911], may be heavily glycosylated [PMID 1150668, 8343522], and has molecular mass between 50 and 150 kDa.
